Organism: Mus musculus (translated from human by orthology)
Evidence: text mining, prediction, high-throughput screens or automatic expansion of pathway diagrams; not curated as such by hand

Text-mined or predicted regulation:
Transcription factors without a cited paper, each regulates transcription of [this gene product]: Ctcf, Prdm14 [PAZAR, ReMap, DoRothEA confidence B]; E2f1, Egr1, Esr1, Foxa1, Gata2, Gata3, Stat1, Tal1, Tfap2c [PAZAR, DoRothEA confidence D]; Ets1 [ARACNe-GTEx, PAZAR, DoRothEA confidence D]; Mitf [JASPAR, PAZAR, DoRothEA confidence C]; Pou5f1, Prdm1, Smad1, Zfp273, Zfp457, Zfp58, Zfp595, Zfp708, Zfp738, Zfp85, Znf728 [ReMap, DoRothEA confidence D]; Rad21 [ENCODE-proximal]

Target: Kirrel1
Identifier: Q80W68
Protein name: Kin of IRRE-like protein 1